L-lysine biosynthesis via DAP pathway in Rathayibacter caricis DSM 15933

Class: Amino-acid biosynthesis. Proteins placed by automatic annotation (unreviewed entries).

Sub-pathway: (S)-tetrahydrodipicolinate from L-aspartate
Step 1 of 4: aspartate kinase (EC 2.7.2.4). Genes: C1I63_17645 (A0A2T4UY48)
  L-aspartate + ATP = 4-phospho-L-aspartate + ADP [RHEA:23776]
Step 2 of 4: aspartate-semialdehyde dehydrogenase (EC 1.2.1.11). Genes: asd (C1I63_17640, A0A2T4UY79)
  L-aspartate 4-semialdehyde + phosphate + NADP(+) = 4-phospho-L-aspartate + NADPH + H(+) [RHEA:24284]
Step 3 of 4: 4-hydroxy-tetrahydrodipicolinate synthase (EC 4.3.3.7). Genes: dapA (C1I63_16080, A0A2T4UXH6)
  L-aspartate 4-semialdehyde + pyruvate = (2S,4S)-4-hydroxy-2,3,4,5-tetrahydrodipicolinate + H2O + H(+) [RHEA:34171]
Step 4 of 4: 4-hydroxy-tetrahydrodipicolinate reductase (EC 1.17.1.8). Genes: dapB (C1I63_16115, A0A2T4UXF9)
  (S)-2,3,4,5-tetrahydrodipicolinate + NAD(+) + H2O = (2S,4S)-4-hydroxy-2,3,4,5-tetrahydrodipicolinate + NADH + H(+) [RHEA:35323]
  (S)-2,3,4,5-tetrahydrodipicolinate + NADP(+) + H2O = (2S,4S)-4-hydroxy-2,3,4,5-tetrahydrodipicolinate + NADPH + H(+) [RHEA:35331]

Sub-pathway: LL-2,6-diaminopimelate from (S)-tetrahydrodipicolinate (succinylase route)
Step 1 of 3: 2,3,4,5-tetrahydropyridine-2,6-dicarboxylate N-succinyltransferase (EC 2.3.1.117). Genes: dapD (C1I63_11765, A0A2T4UV99)
  (S)-2,3,4,5-tetrahydrodipicolinate + succinyl-CoA + H2O = (S)-2-succinylamino-6-oxoheptanedioate + CoA [RHEA:17325]

Sub-pathway: DL-2,6-diaminopimelate from LL-2,6-diaminopimelate
Step 1 of 1: diaminopimelate epimerase (EC 5.1.1.7). Genes: dapF (C1I63_16020, A0A2T4UXG9)
  (2S,6S)-2,6-diaminopimelate = meso-2,6-diaminopimelate [RHEA:15393]

Sub-pathway: L-lysine from DL-2,6-diaminopimelate
Step 1 of 1: diaminopimelate decarboxylase (EC 4.1.1.20). Genes: lysA (C1I63_11855, A0A2T4UVD4)
  meso-2,6-diaminopimelate + H(+) = L-lysine + CO2 [RHEA:15101]
